XMP biosynthesis via de novo pathway in Aliidiomarina iranensis

Class: Purine metabolism. Proteins placed by automatic annotation (unreviewed entries).

Sub-pathway: XMP from IMP
Step 1 of 1: IMP dehydrogenase (EC 1.1.1.205). Genes: guaB (CWE08_03060, A0A432W333)
  IMP + NAD(+) + H2O = XMP + NADH + H(+) [RHEA:11708]
